Glutathione metabolism in Tenacibaculum aiptasiae

Class: Sulfur metabolism. Proteins placed by automatic annotation (unreviewed entries).

Member: glutathione gamma-glutamate hydrolase (EC 3.4.19.13); gamma-glutamyltransferase (EC 2.3.2.2). Genes: ggt (F7018_08935, A0A7J5ALD3)
  an S-substituted glutathione + H2O = an S-substituted L-cysteinylglycine + L-glutamate [RHEA:59468]
  an N-terminal (5-L-glutamyl)-[peptide] + an alpha-amino acid = 5-L-glutamyl amino acid + an N-terminal L-alpha-aminoacyl-[peptide] [RHEA:23904]
  glutathione + H2O = L-cysteinylglycine + L-glutamate [RHEA:28807]
